A KEGG organism pathway
Organism: Sutcliffiella cohnii (Prokaryotes > Bacteria > Bacilli > Sutcliffiella)
Genes are placed on KEGG's reference pathway by orthology. The organism may not use every step.
Only part of this genome's gene assignments is listed here.

Reactions
L-Aspartate => L-Asparagine. ATP + L-Aspartate + Ammonia <=> AMP + Diphosphate + L-Asparagine (R00483, EC 6.3.1.1). Catalysed by aspartate--ammonia ligase: BC6307_00785.
L-Asparagine => L-Aspartate. L-Asparagine + H2O <=> L-Aspartate + Ammonia (R00485, EC 3.5.1.1). Catalysed by L-asparaginase: BC6307_13750.
Dhurrin => (S)-4-Hydroxymandelonitrile. Dhurrin + H2O <=> (S)-4-Hydroxymandelonitrile + beta-D-Glucose (R10035, EC 3.2.1.21). Catalysed by beta-glucosidase: BC6307_00465.
Prunasin => Mandelonitrile. Prunasin + H2O <=> Mandelonitrile + D-Glucose (R02558, EC 3.2.1.21). Catalysed by beta-glucosidase: BC6307_00465.
Amygdalin => Prunasin. Prunasin + D-Glucose <=> Amygdalin + H2O (R02985, EC 3.2.1.21). Catalysed by beta-glucosidase: BC6307_00465.
Lotaustralin => (2R)-2-Hydroxy-2-methylbutanenitrile. Lotaustralin + H2O <=> (2R)-2-Hydroxy-2-methylbutanenitrile + beta-D-Glucose (R10039, EC 3.2.1.21). Catalysed by beta-glucosidase: BC6307_00465.
Linamarin => Acetone cyanohydrin. Linamarin + H2O <=> Acetone cyanohydrin + beta-D-Glucose (R10040, EC 3.2.1.21). Catalysed by beta-glucosidase: BC6307_00465.

This pathway is Cyanoamino acid metabolism - Sutcliffiella cohnii.
KEGG pathway bcoh00460
Class: Metabolism > Metabolism of other amino acids
